FBXO24: predicted functional interactions
Reactome functional interaction network. Organism: Homo sapiens.

FBXO24 has a predicted functional interaction (classifier score) with FBXL12 (0.89), FBXO3 (0.94), FBXO4 (0.89), SKP1 (0.92).